Gluconeogenesis in Stakelama sediminis

Class: Carbohydrate biosynthesis. Proteins placed by automatic annotation (unreviewed entries).

Member: glucose-6-phosphate isomerase (EC 5.3.1.9). Genes: pgi (FHR23_001290, A0A840YXK1)
  alpha-D-glucose 6-phosphate = beta-D-fructose 6-phosphate [RHEA:11816]
Member: triose-phosphate isomerase (EC 5.3.1.1). Genes: tpiA (FHR23_000209, A0A840YUP2)
  D-glyceraldehyde 3-phosphate = dihydroxyacetone phosphate [RHEA:18585]
Member: phosphoenolpyruvate carboxykinase (ATP) (EC 4.1.1.49). Genes: pckA (FHR23_001808, A0A840YZ55)
  oxaloacetate + ATP = phosphoenolpyruvate + ADP + CO2 [RHEA:18617]
